Other glycan degradation - Enterobacter mori
KEGG pathway emor00511
Organism: Enterobacter mori (Prokaryotes > Bacteria > Enterobacteria > Enterobacter)
Genes are placed on KEGG's reference pathway by orthology. The organism may not use every step.
Class: Metabolism > Glycan biosynthesis and metabolism

## Genes
- L6Y89_04935: beta-galactosidase [K01190; EC 3.2.1.23]
- L6Y89_15820: N(4)-(beta-N-acetylglucosaminyl)-L-asparaginase [K01444; EC 3.5.1.26]
- L6Y89_02405: beta-N-acetylhexosaminidase [K12373; EC 3.2.1.52]
